Organism: Klebsiella pneumoniae subsp. pneumoniae MGH 78578. Proteins placed by automatic annotation (unreviewed entries).

Member: glucuronate isomerase (EC 5.3.1.12). Genes: uxaC (KPN_03520, A6TED1)
  D-glucuronate = D-fructuronate [RHEA:13049]
  aldehydo-D-galacturonate = keto-D-tagaturonate [RHEA:27702]
Member: mannonate dehydratase (EC 4.2.1.8). Genes: uxuA (KPN_02604, A6TBQ1), uxuA (KPN_03620, A6TEM9)
  D-mannonate = 2-dehydro-3-deoxy-D-gluconate + H2O [RHEA:20097]

Pathway: pentose and glucuronate interconversion (carbohydrate metabolism) in Klebsiella pneumoniae subsp. pneumoniae MGH 78578.
